Vesicle trafficking > exocytic trafficking > Exocyst complex > component EXO70
Solanum tuberosum, MapMan bin assignment (PLAZA 5.0)

Identifier: 22.5.1.1
Parent bin: Vesicle trafficking > exocytic trafficking > Exocyst complex

Genes assigned to this bin (23):
- LOC102590396 (exocyst complex component EXO70B1-like)
- PGSC0003DMG400005240
- LOC102588620 (exocyst complex component EXO70A1-like)
- LOC102586317 (exocyst complex component EXO70B1)
- LOC102596681 (exocyst complex component EXO70A1)
- LOC102592891 (exocyst complex component EXO70A1-like)
- LOC102597723 (exocyst complex component EXO70A1)
- PGSC0003DMG400016990
- LOC102586391 (exocyst complex component EXO70A1-like)
- LOC102582255 (exocyst complex component EXO70A1)
- LOC102580853 (exocyst complex component EXO70A1-like)
- LOC102586747 (exocyst complex component EXO70B1)
- PGSC0003DMG400015554
- LOC102600316 (exocyst complex component EXO70A1-like)
- PGSC0003DMG400010621
- LOC102595286 (exocyst complex component EXO70A1-like)
- LOC102600732 (exocyst complex component EXO70B1-like)
- LOC102606224 (exocyst complex component EXO70A1-like)
- LOC102581054 (exocyst complex component EXO70B1-like)
- LOC102591417 (exocyst complex component EXO70B1-like)
- LOC102592555 (exocyst complex component EXO70A1-like)
- LOC102595914 (exocyst complex component EXO70B1)
- LOC102584521 (exocyst complex component EXO70B1)
